Aeromonas dhakensis isolate ADK624
==================================

Carbohydrate-active enzymes of this genome, by CAZy family (locus or protein name [GenBank protein]).
Taxonomy ID: 196024
Lineage: cellular organisms; Bacteria; Pseudomonadati; Pseudomonadota; Gammaproteobacteria; Aeromonadales; Aeromonadaceae; Aeromonas
Glycoside Hydrolases (GH) in 47 proteins; GlycosylTransferases (GT) in 46 proteins; Carbohydrate Esterases (CE) in 4 proteins; Auxiliary Activitys (AA) in 1 proteins; Carbohydrate-Binding Modules (CBM) in 19 proteins

GH1
  IKDMOPAH_02531 (BglC) [CAJ1857573.1]
GH2
  IKDMOPAH_00267 (LacZ) [CAJ1772752.1]
  IKDMOPAH_04448 (EbgA) [CAJ1925100.1]
GH3
  IKDMOPAH_02933 (BglB) [CAJ1873483.1]
GH4
  IKDMOPAH_04529 (AglB) [CAJ1926266.1]
GH9
  IKDMOPAH_03367 [CAJ1891768.1]
GH13
  IKDMOPAH_04148 (NplT) [CAJ1918560.1]
  IKDMOPAH_01303 (TaM) [CAJ1810540.1]
  IKDMOPAH_03440 (Trec_2) [CAJ1894353.1]
  IKDMOPAH_01208 (MalS) [CAJ1806950.1]
  IKDMOPAH_00556 (Trec_1) [CAJ1782823.1]
GH16
  IKDMOPAH_03481 (Glpq_2) (fragment) [CAJ1895886.1]
GH18+CBM5+CBM5
  IKDMOPAH_00998 [CAJ1798956.1]
GH19+CBM5
  IKDMOPAH_02210 [CAJ1845302.1]
GH20
  IKDMOPAH_03369 (ExoI) [CAJ1891856.1]
  IKDMOPAH_01524 (ChB) [CAJ1819064.1]
GH23
  IKDMOPAH_01556 (SlT) [CAJ1820282.1]
  IKDMOPAH_02130 (Mltf_4) [CAJ1842184.1]
  IKDMOPAH_01302 (Mltf_2) [CAJ1810495.1]
  IKDMOPAH_00590 (MltC) [CAJ1783963.1]
  IKDMOPAH_01797 (Mltf_3) [CAJ1829450.1]
  IKDMOPAH_00977 (Mltf_1) [CAJ1798213.1]
  IKDMOPAH_04289 (Mltf_5) [CAJ1922189.1]
GH23+CBM50+CBM50+CBM50
  IKDMOPAH_01562 (MltD) [CAJ1820474.1]
GH24
  IKDMOPAH_02063 [CAJ1839577.1]
  IKDMOPAH_01978 [CAJ1836311.1]
GH32
  IKDMOPAH_03236 (ScrB) [CAJ1885624.1]
GH36
  IKDMOPAH_01935 [CAJ1834572.1]
GH63
  IKDMOPAH_03385 (YgjK) [CAJ1892543.1]
GH73
  IKDMOPAH_01886 [CAJ1832714.1]
  IKDMOPAH_03084 (FlgJ) [CAJ1879542.1]
GH77
  IKDMOPAH_00759 (MalQ) [CAJ1789861.1]
GH84
  IKDMOPAH_01467 [CAJ1816787.1]
GH102
  IKDMOPAH_02230 (MltA) [CAJ1846118.1]
GH103
  IKDMOPAH_03531 [CAJ1897714.1]
  IKDMOPAH_02489 [CAJ1856117.1]
  IKDMOPAH_01538 (MltB) [CAJ1819646.1]
GH108
  IKDMOPAH_02855 [CAJ1870276.1]
GHnc
  IKDMOPAH_04024 [CAJ1914634.1]
  IKDMOPAH_03937 [CAJ1911891.1]
GT1
  IKDMOPAH_00907 [CAJ1795540.1]
  IKDMOPAH_03553 (RebG) [CAJ1898605.1]
GT2
  IKDMOPAH_04481 [CAJ1925579.1]
  IKDMOPAH_03131 (fragment) [CAJ1881510.1]
  IKDMOPAH_03151 [CAJ1882289.1]
  IKDMOPAH_00197 [CAJ1770456.1]
  IKDMOPAH_01012 (ArnC) [CAJ1799524.1]
  IKDMOPAH_03667 [CAJ1902874.1]
  IKDMOPAH_00201 [CAJ1770538.1]
  IKDMOPAH_02547 [CAJ1858281.1]
  IKDMOPAH_01211 [CAJ1807050.1]
  IKDMOPAH_03133 [CAJ1881601.1]
GT4
  IKDMOPAH_02546 (Epsf_2) [CAJ1858243.1]
  IKDMOPAH_03154 [CAJ1882426.1]
  IKDMOPAH_02533 [CAJ1857665.1]
  IKDMOPAH_03130 [CAJ1881463.1]
  IKDMOPAH_02534 (Msha_1) [CAJ1857709.1]
  IKDMOPAH_02549 (Msha_2) [CAJ1858370.1]
GT4+CE4
  IKDMOPAH_00121 [CAJ1768020.1]
GT4+GT4
  IKDMOPAH_03155 [CAJ1882472.1]
GT5
  IKDMOPAH_00575 (GlgA) [CAJ1783393.1]
GT8
  IKDMOPAH_00198 [CAJ1770459.1]
GT9
  IKDMOPAH_04482 [CAJ1925595.1]
  IKDMOPAH_00083 [CAJ1766941.1]
  IKDMOPAH_04480 (RfaF) [CAJ1925564.1]
  IKDMOPAH_00125 [CAJ1768132.1]
GT19
  IKDMOPAH_01182 (LpxB) [CAJ1805960.1]
GT25
  IKDMOPAH_00123 [CAJ1768091.1]
GT28
  IKDMOPAH_00495 (MurG) [CAJ1780680.1]
GT30
  IKDMOPAH_04479 (WaaA) [CAJ1925549.1]
GT35
  IKDMOPAH_02150 (Malp_1) [CAJ1842941.1]
GT51
  IKDMOPAH_00851 (MrcB) [CAJ1793414.1]
  IKDMOPAH_03470 (MrcA) [CAJ1895465.1]
  IKDMOPAH_02495 (MtgA) [CAJ1856339.1]
  IKDMOPAH_01707 (PbpC) [CAJ1825992.1]
GT83
  IKDMOPAH_01009 (Arnt_1) [CAJ1799398.1]
GT104
  IKDMOPAH_03502 [CAJ1896600.1]
GT119
  IKDMOPAH_03530 (MrdB) [CAJ1897670.1]
  IKDMOPAH_00494 (FtsW) [CAJ1780640.1]
GT121
  IKDMOPAH_00122 [CAJ1768059.1]
  IKDMOPAH_02535 [CAJ1857751.1]
GTnc
  IKDMOPAH_02538 [CAJ1857882.1]
  IKDMOPAH_00199 [CAJ1770495.1]
  IKDMOPAH_03152 [CAJ1882337.1]
  IKDMOPAH_01209 [CAJ1806996.1]
  IKDMOPAH_00189 [CAJ1770207.1]
CE9
  IKDMOPAH_03815 (AgaA) [CAJ1907771.1]
  IKDMOPAH_01521 (NagA) [CAJ1818939.1]
CE11
  IKDMOPAH_00500 (LpxC) [CAJ1780889.1]
AA10+CBM73
  IKDMOPAH_04029 (GbpA) [CAJ1914779.1]
CBM5+GH19+CBM73
  IKDMOPAH_01000 [CAJ1799038.1]
CBM13
  IKDMOPAH_00070 [CAJ1766505.1]
CBM34+GH13
  IKDMOPAH_00219 (MalZ) [CAJ1771124.1]
CBM41+CBM48+GH13
  IKDMOPAH_04009 (Glgx_3) [CAJ1914198.1]
CBM48+GH13
  IKDMOPAH_00761 (Glgx_1) [CAJ1789941.1]
  IKDMOPAH_02185 (Glgx_2) [CAJ1844336.1]
  IKDMOPAH_00760 (GlgB) [CAJ1789902.1]
CBM50
  IKDMOPAH_00942 [CAJ1796899.1]
  IKDMOPAH_04393 [CAJ1924167.1]
CBM50+CBM50
  IKDMOPAH_03792 (NlpD) [CAJ1906909.1]
CBM73+GH18+CBM5
  IKDMOPAH_03707 [CAJ1904413.1]
CBMnc
  IKDMOPAH_03967 [CAJ1912816.1]